Organism: Oryza sativa ssp. japonica
Source: MapMan bin assignment (PLAZA 5.0)

Genes assigned to this bin (1):
- LOC4328572 (lycopene beta cyclase, chloroplastic)

MapMan bin: Secondary metabolism > terpenoids > carotenoid biosynthesis > carotenes > lycopene beta cyclase (LCY-b)
Identifier: 9.1.6.1.6
Parent bin: Secondary metabolism > terpenoids > carotenoid biosynthesis > carotenes
